Dimethylallyl diphosphate biosynthesis in Komagataeibacter rhaeticus

Class: Isoprenoid biosynthesis. Proteins placed by automatic annotation (unreviewed entries).

Sub-pathway: dimethylallyl diphosphate from (2E)-4-hydroxy-3-methylbutenyl diphosphate
Step 1 of 1: 4-hydroxy-3-methylbut-2-enyl diphosphate reductase (EC 1.17.7.4). Genes: ispH (GWK63_10565, A0A181CC31)
  dimethylallyl diphosphate + 2 oxidized [2Fe-2S]-[ferredoxin] + H2O = (2E)-4-hydroxy-3-methylbut-2-enyl diphosphate + 2 reduced [2Fe-2S]-[ferredoxin] + 2 H(+) [RHEA:24825]
  isopentenyl diphosphate + 2 oxidized [2Fe-2S]-[ferredoxin] + H2O = (2E)-4-hydroxy-3-methylbut-2-enyl diphosphate + 2 reduced [2Fe-2S]-[ferredoxin] + 2 H(+) [RHEA:24488]
